Polypeptide chain elongation in Bacteroides reticulotermitis JCM 10512

Class: Protein biosynthesis. Proteins placed by automatic annotation (unreviewed entries).

Other members. Genes: efp (JCM10512_2862, W4UV98)
